Protein lipoylation via exogenous pathway in Smittium angustum

Class: Protein modification. Proteins placed by automatic annotation (unreviewed entries).

Other members. Genes: BB558_006217 (A0A2U1IYC5)
